Target: Ap2m1
Organism: Mus musculus (translated from human by orthology)
Identifier: Q3TWV4

Regulation collected from pathway and interaction resources:
1. Phosphorylation at Thr154 by Aak1 [HPRD, PhosphoSite, SIGNOR, Sparser, phosphoELM; PMID 11877461, 31905947, 34315807, 11877457]; Lrrk2 [PhosphoSite, SIGNOR, Sparser; PMID 34315807]; Bmp2k [PhosphoSite, REACH; PMID 32792513]